Lipid IV(A) biosynthesis in Panacagrimonas perspica

Class: Glycolipid biosynthesis. Proteins placed by automatic annotation (unreviewed entries).

Sub-pathway: lipid IV(A) from (3R)-3-hydroxytetradecanoyl-[acyl-carrier-protein] and UDP-N-acetyl-alpha-D-glucosamine
Step 1 of 6: acyl-[acyl-carrier-protein]--UDP-N-acetylglucosamine O-acyltransferase (EC 2.3.1.129). Genes: lpxA (DFR24_0585, A0A4R7PBZ2)
  a (3R)-hydroxyacyl-[ACP] + UDP-N-acetyl-alpha-D-glucosamine = a UDP-3-O-[(3R)-3-hydroxyacyl]-N-acetyl-alpha-D-glucosamine + holo-[ACP] [RHEA:67812]
Step 2 of 6: UDP-3-O-acyl-N-acetylglucosamine deacetylase (EC 3.5.1.108). Genes: lpxC (DFR24_3451, A0A4S3K2A0)
  a UDP-3-O-[(3R)-3-hydroxyacyl]-N-acetyl-alpha-D-glucosamine + H2O = a UDP-3-O-[(3R)-3-hydroxyacyl]-alpha-D-glucosamine + acetate [RHEA:67816]
Step 4 of 6: UDP-2,3-diacylglucosamine diphosphatase (EC 3.6.1.54). Genes: lpxH (DFR24_0401, A0A4R7PAG2)
  UDP-2-N,3-O-bis[(3R)-3-hydroxytetradecanoyl]-alpha-D-glucosamine + H2O = 2-N,3-O-bis[(3R)-3-hydroxytetradecanoyl]-alpha-D-glucosaminyl 1-phosphate + UMP + 2 H(+) [RHEA:25213]
Step 6 of 6: tetraacyldisaccharide 4'-kinase (EC 2.7.1.130). Genes: lpxK (DFR24_4894, A0A4R7NQ10)
  a lipid A disaccharide + ATP = a lipid IVA + ADP + H(+) [RHEA:67840]
